# Circadian rhythm - plant - Triticum urartu (red wild einkorn wheat)
KEGG pathway tua04712
Organism: Triticum urartu (red wild einkorn wheat) (Eukaryotes > Plants > Monocots > Grass family)
Projected from a reference pathway through KEGG orthologs, so not all of it need apply to this organism.
Class: Organismal Systems > Environmental adaptation

The circadian system is an endogenous rhythm with the period of about 24 hours to provide temporal organization of biological activity. In Arabidopsis the circadian oscillator at the core of this system is composed of the interlocked feedback loop formed by the major transcriptional factors CCA1 (circadian clock associated), LHY (late elongated hypocotyl) and TOC1 (timing of cab), a pseudo response regulator (PRR). The morning-expressed CCA1/LHY Myb transcription factors suppress TOC1 expression by binding to its promoter. Moreover, CCA1/LHY activates the expression of PRR7/9 in the morning and then PRR7/9 repress the transcription of CCA1/LHY during the rest of the day. By contrast, the evening-expressed TOC1 activates the expression of CCA1/LHY.

Interactions and regulation (reference wiring, genes placed by orthology)
- Key: -> activation, -| inhibition, => induced expression, =| repressed expression, --- binding, -+- dissociation, ..> indirect effect, -/- lost interaction, ... state change.
- 125551888 [PHYB] ... 125551888 [PHYB]
- 125551888 [PHYB] => LHY
- LHY =| TOC1/125513588 [TOC1]; 125517645 [TCP21]
- TOC1/125513588 [TOC1] -| 125517645 [TCP21]
- TOC1/125513588 [TOC1] =| GI
- PRR7/125535462 [PRR7] =| LHY
- 125510106 [PRR5] =| LHY
- PHYA ... PHYA
- CRY2/125512786 [CRY1] -| 125515511 [RFWD2]; the complex of 125515511 [RFWD2] + 125529957 [SPA1_2]/125544717 [SPA3_4]
- the complex of 125515511 [RFWD2] + 125529957 [SPA1_2]/125544717 [SPA3_4] -| 125512388 [HY5]/125524008 [HY5]/125543203 [HY5] (ubiquitination)
- 125515511 [RFWD2] -| GI (ubiquitination)
- GI -> the complex of FKF1 + GI; GI
- GI -| TOC1/125513588 [TOC1] (ubiquitination)

Genes
- 125530353: chalcone synthase 2-like [K00660; EC 2.3.1.74]
- 125531106: chalcone synthase 2 [K00660; EC 2.3.1.74]
- 125534703: chalcone synthase 2-like [K00660; EC 2.3.1.74]
- 125535123: chalcone synthase 2 [K00660; EC 2.3.1.74]
- 125535126: chalcone synthase 2-like [K00660; EC 2.3.1.74]
- 125537724: chalcone synthase 2-like [K00660; EC 2.3.1.74]
- 125540157: chalcone synthase 2-like [K00660; EC 2.3.1.74]
- 125510673: casein kinase II subunit alpha-2-like [K03097; EC 2.7.11.1]
- 125510683: casein kinase II subunit alpha-2-like [K03097; EC 2.7.11.1]
- 125537493: casein kinase II subunit alpha-2 [K03097; EC 2.7.11.1]
- 125552550: casein kinase II subunit alpha-2-like [K03097; EC 2.7.11.1]
- 125552555: casein kinase II subunit alpha-2-like [K03097; EC 2.7.11.1]
- 125511622: putative casein kinase II subunit beta-4 [K03115]
- 125513656: putative casein kinase II subunit beta-4 [K03115]
- 125537292: putative casein kinase II subunit beta-4 isoform X1 [K03115]
- 125515511: WD repeat-containing protein RUP2-like [K10143; EC 2.3.2.27]
- FKF1 (125551298): flavin-binding kelch repeat F-box protein 1 [K12116]
- 125512786: cryptochrome 1 [K12118]
- CRY2 (125513818): cryptochrome 2 [K12119]
- PHYA (125550447): phytochrome A [K12120]
- 125551888: phytochrome B [K12121]
- GI (125542983): GIGANTEA [K12124]
- TOC1 (125513584): pseudo-response regulator 1 [K12127]
- 125513588: pseudo-response regulator 1 [K12127]
- 125535462: pseudo-response regulator 7 [K12129]
- PRR7 (125552043): pseudo-response regulator 7 [K12129]
- 125510106: two-component response regulator-like PRR95 [K12130]
- LHY (125530848): protein LHY [K12133]
- 125517645: transcription factor TCP7-like [K16221]
- 125547542: protein FLOWERING LOCUS T-like [K16223]
- 125555957: protein FLOWERING LOCUS T-like isoform X1 [K16223]
- 125529957: protein suppressor of PHYA-105 1 and protein SPA1-related 2 [K16240]
- 125512388: transcription factor HY5-like [K16241]
- 125524008: transcription factor HY5-like [K16241]
- 125543203: transcription factor HY5-like [K16241]
- 125544717: protein SPA1-related 3/4 [K26557]
